# Amino sugar and nucleotide sugar metabolism - Methylorubrum zatmanii
KEGG pathway mza00520
Organism: Methylorubrum zatmanii (Prokaryotes > Bacteria > Alphaproteobacteria > Methylorubrum)
The steps and any description are KEGG's general ones. This genome's genes are matched to them by orthology.
Class: Metabolism > Glycan biosynthesis and metabolism

## UDP-MurNAc biosynthesis, Fru-6P => UDP-MurNAc (module M00995, complete in this genome)
(1) D-Fructose 6-phosphate => D-Glucosamine 6-phosphate. L-Glutamine + D-Fructose 6-phosphate <=> L-Glutamate + D-Glucosamine 6-phosphate (R00768, EC 2.6.1.16). Catalysed by glutamine---fructose-6-phosphate transaminase (isomerizing): B2G69_02700, B2G69_03565.
(2) D-Glucosamine 6-phosphate <=> alpha-D-Glucosamine 1-phosphate. alpha-D-Glucosamine 1-phosphate <=> D-Glucosamine 6-phosphate (R02060, EC 5.4.2.10). Catalysed by phosphoglucosamine mutase: B2G69_06180.
(3) alpha-D-Glucosamine 1-phosphate => N-Acetyl-alpha-D-glucosamine 1-phosphate. Acetyl-CoA + alpha-D-Glucosamine 1-phosphate <=> CoA + N-Acetyl-alpha-D-glucosamine 1-phosphate (R05332, EC 2.3.1.157). Catalysed by bifunctional UDP-N-acetylglucosamine pyrophosphorylase / glucosamine-1-phosphate N-acetyltransferase: B2G69_02695.
(4) N-Acetyl-alpha-D-glucosamine 1-phosphate => UDP-N-acetyl-alpha-D-glucosamine. UTP + N-Acetyl-alpha-D-glucosamine 1-phosphate <=> Diphosphate + UDP-N-acetyl-alpha-D-glucosamine (R00416, EC 2.7.7.23). Catalysed by bifunctional UDP-N-acetylglucosamine pyrophosphorylase / glucosamine-1-phosphate N-acetyltransferase: B2G69_02695.
(5) UDP-N-acetyl-alpha-D-glucosamine => UDP-N-acetyl-3-(1-carboxyvinyl)-D-glucosamine. Phosphoenolpyruvate + UDP-N-acetyl-alpha-D-glucosamine <=> UDP-N-acetyl-3-(1-carboxyvinyl)-D-glucosamine + Orthophosphate (R00660, EC 2.5.1.7). Catalysed by UDP-N-acetylglucosamine 1-carboxyvinyltransferase: B2G69_17400.
(6) UDP-N-acetyl-3-(1-carboxyvinyl)-D-glucosamine => UDP-N-acetylmuramate. UDP-N-acetylmuramate + NAD+ <=> UDP-N-acetyl-3-(1-carboxyvinyl)-D-glucosamine + NADH + H+ (R03191, EC 1.3.1.98). Catalysed by UDP-N-acetylmuramate dehydrogenase: B2G69_22295. Alternatively: UDP-N-acetylmuramate + NADP+ <=> UDP-N-acetyl-3-(1-carboxyvinyl)-D-glucosamine + NADPH + H+ (R03192, EC 1.3.1.98). Catalysed by UDP-N-acetylmuramate dehydrogenase: B2G69_22295.

## UDP-Glc biosynthesis, Glc => UDP-Glc (module M00549, complete in this genome)
(1) alpha-D-Glucose => alpha-D-Glucose 6-phosphate. ATP + alpha-D-Glucose <=> ADP + alpha-D-Glucose 6-phosphate (R01786, EC 2.7.1.2). Catalysed by glucokinase: B2G69_03970.
(2) alpha-D-Glucose 6-phosphate <=> D-Glucose 1-phosphate. D-Glucose 1-phosphate <=> alpha-D-Glucose 6-phosphate (R00959, EC 5.4.2.2). Catalysed by phosphomannomutase / phosphoglucomutase: B2G69_02535.
(3) D-Glucose 1-phosphate <=> UDP-glucose. UTP + D-Glucose 1-phosphate <=> Diphosphate + UDP-glucose (R00289, EC 2.7.7.9). Catalysed by UTP--glucose-1-phosphate uridylyltransferase: B2G69_23925.

## GDP-Man biosynthesis, Fru-6P => GDP-Man (module M01000, complete in this genome)
(1) D-Fructose 6-phosphate <=> D-Mannose 6-phosphate. D-Mannose 6-phosphate <=> D-Fructose 6-phosphate (R00772, EC 5.3.1.8). Catalysed by mannose-1-phosphate guanylyltransferase / mannose-6-phosphate isomerase: B2G69_02585, B2G69_05950.
(2) D-Mannose 6-phosphate <=> D-Mannose 1-phosphate (R01818, EC 5.4.2.8). Catalysed by phosphomannomutase / phosphoglucomutase: B2G69_02535.
(3) D-Mannose 1-phosphate <=> GDP-mannose. GTP + D-Mannose 1-phosphate <=> Diphosphate + GDP-mannose (R00885, EC 2.7.7.13). Catalysed by mannose-1-phosphate guanylyltransferase / mannose-6-phosphate isomerase: B2G69_02585, B2G69_05950.

## UDP-GlcA/GalA biosynthesis, UDP-Glc => UDP-GlcA => UDP-GalA (module M00999, complete in this genome)
(1) UDP-glucose => UDP-glucuronate. UDP-glucose + H2O + 2 NAD+ <=> UDP-glucuronate + 2 NADH + 2 H+ (R00286, EC 1.1.1.22). Catalysed by UDPglucose 6-dehydrogenase: B2G69_17200, B2G69_22695.
(2) UDP-glucuronate <=> UDP-D-galacturonate (R01385, EC 5.1.3.6). Catalysed by UDP-glucuronate 4-epimerase: B2G69_22690.

## UDP-MurNAc biosynthesis, anhMurNAc => UDP-MurNAc (module M00996, partly present)
(1) 1,6-Anhydro-N-acetyl-beta-muramate => N-Acetylmuramic acid 6-phosphate. ATP + 1,6-Anhydro-N-acetyl-beta-muramate + H2O <=> ADP + N-Acetylmuramic acid 6-phosphate (R12755, EC 2.7.1.170). Catalysed by anhydro-N-acetylmuramic acid kinase: B2G69_22505.
(2) N-Acetylmuramic acid 6-phosphate => N-Acetylmuramate. Reaction R11785. No gene is listed for this step.
(3) N-Acetylmuramate => N-Acetylmuramic acid alpha-1-phosphate. N-Acetylmuramate + ATP <=> N-Acetylmuramic acid alpha-1-phosphate + ADP (R11024, EC 2.7.1.221). Catalysed by N-acetylmuramate 1-kinase: B2G69_04135.
(4) N-Acetylmuramic acid alpha-1-phosphate => UDP-N-acetylmuramate. N-Acetylmuramic acid alpha-1-phosphate + UTP <=> UDP-N-acetylmuramate + Diphosphate (R11025, EC 2.7.7.99). Catalysed by N-acetyl-alpha-D-muramate 1-phosphate uridylyltransferase: B2G69_04130.

## Further reactions
  UDP-glucuronate => UDP-D-xylose. UDP-glucuronate <=> UDP-D-xylose + CO2 (R01384, EC 4.1.1.35). Catalysed by UDP-glucuronate decarboxylase: B2G69_02575.
  UDP-glucose <=> UDP-alpha-D-galactose (R00291, EC 5.1.3.2). Catalysed by UDP-glucose 4-epimerase: B2G69_23920.
  N-Acetyl-D-glucosamine 6-phosphate => D-Glucosamine 6-phosphate. N-Acetyl-D-glucosamine 6-phosphate + H2O <=> D-Glucosamine 6-phosphate + Acetate (R02059, EC 3.5.1.25). Catalysed by N-acetylglucosamine-6-phosphate deacetylase: B2G69_03560.
  N-Acetyl-D-glucosamine => N-Acetyl-alpha-D-glucosamine 1-phosphate. N-Acetyl-D-glucosamine + ATP <=> N-Acetyl-alpha-D-glucosamine 1-phosphate + ADP (R08968, EC 2.7.1.162, 2.7.1.-). Catalysed by N-acetylmuramate 1-kinase: B2G69_04135.
  Chitobiose => N-Acetyl-D-glucosamine. Chitobiose + H2O <=> 2 N-Acetyl-D-glucosamine (R00022, EC 3.2.1.52). Catalysed by beta-N-acetylhexosaminidase: B2G69_24550.
  alpha-D-Glucose 6-phosphate <=> beta-D-Fructose 6-phosphate (R02740, EC 5.3.1.9). Catalysed by transaldolase / glucose-6-phosphate isomerase: B2G69_04490.
  alpha-D-Glucose 6-phosphate <=> D-Fructose 6-phosphate (R13199, EC 5.3.1.9). Catalysed by transaldolase / glucose-6-phosphate isomerase: B2G69_04490.
  D-Glucose 1-phosphate <=> CDP-glucose. CTP + D-Glucose 1-phosphate <=> Diphosphate + CDP-glucose (R00956, EC 2.7.7.33). Catalysed by glucose-1-phosphate cytidylyltransferase: B2G69_11210.
  D-Glucose 1-phosphate => dTDP-glucose. dTTP + D-Glucose 1-phosphate <=> Diphosphate + dTDP-glucose (R02328, EC 2.7.7.24). Catalysed by glucose-1-phosphate thymidylyltransferase: B2G69_19595.
  D-Mannose => D-Mannose 6-phosphate. Protein N(pi)-phospho-L-histidine + D-Mannose <=> Protein histidine + D-Mannose 6-phosphate (R02630, EC 2.7.1.191). Catalysed by mannose PTS system EIIA component: B2G69_13455.
  GDP-mannose <=> GDP-L-galactose (R00889, EC 5.1.3.18). Catalysed by GDP-D-mannose 3', 5'-epimerase: B2G69_02565.
  GDP-mannose <=> GDP-L-gulose (R07672, EC 5.1.3.18). Catalysed by GDP-D-mannose 3', 5'-epimerase: B2G69_02565.
  D-Fructose => D-Fructose 6-phosphate. ATP + D-Fructose <=> ADP + D-Fructose 6-phosphate (R00760, EC 2.7.1.4). Catalysed by fructokinase: B2G69_19220.

## Modules complete in this genome
  UDP-Glc biosynthesis, Glc => UDP-Glc (M00549)
  UDP-GlcNAc biosynthesis, prokaryotes, Fru-6P => UDP-GlcNAc (M00909)
  UDP-MurNAc biosynthesis, Fru-6P => UDP-MurNAc (M00995)
  UDP-GlcA/GalA biosynthesis, UDP-Glc => UDP-GlcA => UDP-GalA (M00999)
  GDP-Man biosynthesis, Fru-6P => GDP-Man (M01000)
